# Aminoacyl-tRNA biosynthesis - Brevibacillus gelatini
KEGG pathway bgel00970
Organism: Brevibacillus gelatini (Prokaryotes > Bacteria > Bacilli > Brevibacillus)
Genes are placed on KEGG's reference pathway by orthology. The organism may not use every step.
Only part of this genome's gene assignments is listed here.
Class: Genetic Information Processing > Translation

## Reactions
* L-Tyrosine => L-Tyrosyl-tRNA(Tyr). ATP + L-Tyrosine + tRNA(Tyr) <=> AMP + Diphosphate + L-Tyrosyl-tRNA(Tyr) (R02918, EC 6.1.1.1). Catalysed by tyrosyl-tRNA synthetase: tyrS (AAFJ72_05965).
* L-Arginine => L-Arginyl-tRNA(Arg). ATP + L-Arginine + tRNA(Arg) <=> AMP + Diphosphate + L-Arginyl-tRNA(Arg) (R03646, EC 6.1.1.19). Catalysed by arginyl-tRNA synthetase: argS (AAFJ72_08880).
* L-Asparagine => L-Asparaginyl-tRNA(Asn). ATP + L-Asparagine + tRNA(Asn) <=> AMP + Diphosphate + L-Asparaginyl-tRNA(Asn) (R03648, EC 6.1.1.22). Catalysed by asparaginyl-tRNA synthetase: asnS (AAFJ72_10325).
* L-Asparaginyl-tRNA(Asn) => L-Aspartyl-tRNA(Asn). L-Asparaginyl-tRNA(Asn) + L-Glutamate + Orthophosphate + ADP <=> L-Aspartyl-tRNA(Asn) + L-Glutamine + ATP + H2O (R04212, EC 6.3.5.6). Catalysed by aspartyl-tRNA(Asn)/glutamyl-tRNA(Gln) amidotransferase subunit B: gatB (AAFJ72_03355); aspartyl-tRNA(Asn)/glutamyl-tRNA(Gln) amidotransferase subunit C: gatC (AAFJ72_03345).
* L-Cysteine => L-Cysteinyl-tRNA(Cys). ATP + L-Cysteine + tRNA(Cys) <=> AMP + Diphosphate + L-Cysteinyl-tRNA(Cys) (R03650, EC 6.1.1.16). Catalysed by cysteinyl-tRNA synthetase: cysS (AAFJ72_01200).
* L-Glutamate => L-Glutamyl-tRNA(Gln). ATP + L-Glutamate + tRNA(Gln) <=> AMP + Diphosphate + L-Glutamyl-tRNA(Gln) (R03651, EC 6.1.1.24). Catalysed by nondiscriminating glutamyl-tRNA synthetase: gltX (AAFJ72_01190).
* Glutaminyl-tRNA => L-Glutamyl-tRNA(Gln). Glutaminyl-tRNA + L-Glutamate + Orthophosphate + ADP <=> L-Glutamyl-tRNA(Gln) + L-Glutamine + ATP + H2O (R03905, EC 6.3.5.7). Catalysed by aspartyl-tRNA(Asn)/glutamyl-tRNA(Gln) amidotransferase subunit B: gatB; aspartyl-tRNA(Asn)/glutamyl-tRNA(Gln) amidotransferase subunit C: gatC.
* Glycine => Glycyl-tRNA(Gly). ATP + Glycine + tRNA(Gly) <=> AMP + Diphosphate + Glycyl-tRNA(Gly) (R03654, EC 6.1.1.14). Catalysed by glycyl-tRNA synthetase alpha chain: glyQ (AAFJ72_08335); glycyl-tRNA synthetase beta chain: glyS (AAFJ72_08340).
* L-Histidine => L-Histidyl-tRNA(His). ATP + L-Histidine + tRNA(His) <=> AMP + Diphosphate + L-Histidyl-tRNA(His) (R03655, EC 6.1.1.21). Catalysed by histidyl-tRNA synthetase: hisS (AAFJ72_07615).
* L-Isoleucine => L-Isoleucyl-tRNA(Ile). ATP + L-Isoleucine + tRNA(Ile) <=> AMP + Diphosphate + L-Isoleucyl-tRNA(Ile) (R03656, EC 6.1.1.5). Catalysed by isoleucyl-tRNA synthetase: ileS (AAFJ72_13945).
* L-Leucine => L-Leucyl-tRNA. ATP + L-Leucine + tRNA(Leu) <=> AMP + Diphosphate + L-Leucyl-tRNA (R03657, EC 6.1.1.4). Catalysed by leucyl-tRNA synthetase: leuS (AAFJ72_08065).
* L-Lysine => L-Lysyl-tRNA. ATP + L-Lysine + tRNA(Lys) <=> AMP + Diphosphate + L-Lysyl-tRNA (R03658, EC 6.1.1.6). Catalysed by lysyl-tRNA synthetase, class II: lysS (AAFJ72_01095).
* L-Methionyl-tRNA + 10-Formyltetrahydrofolate <=> Tetrahydrofolate + N-Formylmethionyl-tRNA (R03940, EC 2.1.2.9). Catalysed by methionyl-tRNA formyltransferase: fmt (AAFJ72_13550).
* L-Phenylalanine => L-Phenylalanyl-tRNA(Phe). ATP + L-Phenylalanine + tRNA(Phe) <=> AMP + Diphosphate + L-Phenylalanyl-tRNA(Phe) (R03660, EC 6.1.1.20). Catalysed by phenylalanyl-tRNA synthetase alpha chain: pheS (AAFJ72_06615); phenylalanyl-tRNA synthetase beta chain: pheT (AAFJ72_06620).
* L-Proline => L-Prolyl-tRNA(Pro). ATP + L-Proline + tRNA(Pro) <=> AMP + Diphosphate + L-Prolyl-tRNA(Pro) (R03661, EC 6.1.1.15). Catalysed by prolyl-tRNA synthetase: proS (AAFJ72_04520).
* L-Serine => L-Seryl-tRNA(Ser). ATP + L-Serine + tRNA(Ser) <=> AMP + Diphosphate + L-Seryl-tRNA(Ser) (R03662, EC 6.1.1.11). Catalysed by seryl-tRNA synthetase: serS (AAFJ72_00230).
* L-Threonine => L-Threonyl-tRNA(Thr). ATP + L-Threonine + tRNA(Thr) <=> AMP + Diphosphate + L-Threonyl-tRNA(Thr) (R03663, EC 6.1.1.3). Catalysed by threonyl-tRNA synthetase: thrS (AAFJ72_06475).
* L-Tryptophan => L-Tryptophanyl-tRNA(Trp). ATP + L-Tryptophan + tRNA(Trp) <=> AMP + Diphosphate + L-Tryptophanyl-tRNA(Trp) (R03664, EC 6.1.1.2). Catalysed by tryptophanyl-tRNA synthetase: trpS (AAFJ72_05500).
* L-Aspartate => L-Aspartyl-tRNA(Asp). tRNA(Asp) + L-Aspartate + ATP <=> L-Aspartyl-tRNA(Asp) + Diphosphate + AMP (R05577, EC 6.1.1.12). Catalysed by aspartyl-tRNA synthetase: aspS (AAFJ72_07620).
* L-Glutamate => L-Glutamyl-tRNA(Glu). tRNA(Glu) + L-Glutamate + ATP <=> L-Glutamyl-tRNA(Glu) + Diphosphate + AMP (R05578, EC 6.1.1.24). Catalysed by nondiscriminating glutamyl-tRNA synthetase: gltX.
* L-Serine => L-Seryl-tRNA(Sec). ATP + L-Serine + tRNA(Sec) <=> AMP + Diphosphate + L-Seryl-tRNA(Sec) (R08218, EC 6.1.1.11). Catalysed by seryl-tRNA synthetase: serS.

## Other genes on the map
* AAFJ72_08440: tRNA-Cys [K14222]
* AAFJ72_04630: tRNA-Trp [K14235]
